One subsystem of EMBL GEMs Herbaspirillum rhizosphaerae UMS 37, a genome-scale metabolic model of Herbaspirillum rhizosphaerae UMS 37: 70 reactions and 106 genes.
The model file names no subsystems; reactions are grouped by the subsystem or pathway that their identifiers have in BiGG, VMH, KEGG or MetaCyc, so a group may be only a fragment of its pathway.

- H+ [extracellular space] + 2-Phosphoglycolate [extracellular space] ⇌ 2-Phosphoglycolate [cytosol] + H+ [cytosol]. 2 Phosphoglycolate transport inout via proton symport, no gene assigned.
- ATP [cytosol] + H2O [cytosol] + L-Alanine [extracellular space] → ADP [cytosol] + L-Alanine [cytosol] + H+ [cytosol] + Phosphate [cytosol]. L-alanine transport via ABC system, encoded by (WP_007882320.1 and WP_050479624.1 and WP_050479625.1 and WP_050479673.1 and WP_050479674.1) or (WP_050476645.1 and WP_050476646.1 and WP_050476647.1 and WP_050478544.1 and WP_050480106.1).
- L-Arabinose [extracellular space] + H+ [extracellular space] ⇌ L-Arabinose [cytosol] + H+ [cytosol]. L-arabinose transport via proton symport, no gene assigned.
- L-Asparagine [extracellular space] + H+ [extracellular space] ⇌ L-Asparagine [cytosol] + H+ [cytosol]. L asparagine reversible transport via proton symport, no gene assigned.
- ATP [cytosol] + H2O [cytosol] + L-Aspartate [extracellular space] → ADP [cytosol] + L-Aspartate [cytosol] + H+ [cytosol] + Phosphate [cytosol]. L-aspartate transport via ABC system (EC 3.6.3.21), encoded by WP_007877944.1 and WP_050476079.1 and WP_050479169.1 and WP_050479170.1.
- ATP [cytosol] + H2O [cytosol] + Butanesulfonate [extracellular space] → ADP [cytosol] + H+ [cytosol] + Phosphate [cytosol] + Butanesulfonate [cytosol]. Butanesulfonate transport via ABC system, encoded by WP_050478957.1 and WP_050478960.1 and WP_050479015.1.
- Citrate [extracellular space] + H+ [extracellular space] + Nickel [extracellular space] → Citrate [cytosol] + H+ [cytosol] + Nickel [cytosol]. Citrate transport in via Ni complex, no gene assigned.
- Citrate [extracellular space] + H+ [extracellular space] + Zinc [extracellular space] → Citrate [cytosol] + H+ [cytosol] + Zinc [cytosol]. Citrate transport in via Zn complex, no gene assigned.
- Co2+ [cytosol] ⇌ Co2+ [extracellular space]. Cobalt (Co+2) transport via diffusion (extracellular to cytoplasm), encoded by WP_050475952.1 or WP_050477910.1.
- H+ [extracellular space] + Chromate [cytosol] → H+ [cytosol] + Chromate [extracellular space]. Chromate transport out via proton antiport, encoded by WP_050480048.1 or WP_050480049.1.
- ATP [cytosol] + Cu2+ [cytosol] + H2O [cytosol] → ADP [cytosol] + H+ [cytosol] + Phosphate [cytosol] + Cu2+ [extracellular space]. Copper export via ATPase (EC 3.6.3.4), encoded by WP_083444600.1 or WP_083444649.1.
- Dihydroxyacetone [extracellular space] ⇌ Dihydroxyacetone [cytosol]. Dihydroxyacetone transport via facilitated diffusion, no gene assigned.
- ATP [cytosol] + H2O [cytosol] + Cys-Gly [extracellular space] → ADP [cytosol] + Cys-Gly [cytosol] + H+ [cytosol] + Phosphate [cytosol]. Dipeptide transport via ABC system  cgly, encoded by WP_050475753.1 and WP_050475754.1 and WP_050476637.1 and WP_050479636.1.
- ATP [cytosol] + H2O [cytosol] + Ethanesulfonate [extracellular space] → ADP [cytosol] + H+ [cytosol] + Phosphate [cytosol] + Ethanesulfonate [cytosol]. Ethanesulfonate transport via ABC system, encoded by WP_050478957.1 and WP_050478960.1 and WP_050479015.1.
- ATP [cytosol] + H2O [cytosol] + Fe2+ [extracellular space] → ADP [cytosol] + Fe2+ [cytosol] + H+ [cytosol] + Phosphate [cytosol]. Iron (II) transport via ABC system, encoded by WP_050476457.1 or (WP_050475849.1 and WP_050479111.1) or (WP_050478619.1 and WP_083444785.1 and WP_083444796.1).
- ATP [cytosol] + H2O [cytosol] + Fe3+ [extracellular space] → ADP [cytosol] + Fe3+ [cytosol] + H+ [cytosol] + Phosphate [cytosol]. Iron (III) transport via ABC system (EC 3.6.3.30), encoded by (WP_050475849.1 and WP_050479111.1) or (WP_050476148.1 and WP_050476149.1 and WP_050476597.1) or (WP_050476149.1 and WP_050476463.1 and WP_050476597.1).
- Phosphoenolpyruvate [cytosol] + D-Fructose [extracellular space] → D-Fructose 1-phosphate [cytosol] + Pyruvate [cytosol]. D-fructose transport via PEP:Pyr PTS, encoded by WP_050476568.1 or (WP_050476568.1 and WP_050478380.1 and WP_050478381.1).
- ATP [cytosol] + H2O [cytosol] + D-Galactose [extracellular space] → ADP [cytosol] + D-Galactose [cytosol] + H+ [cytosol] + Phosphate [cytosol]. D-galactose transport via ABC system (EC 3.6.3.17), encoded by WP_050476709.1.
- D-Galactonate [extracellular space] + H+ [extracellular space] ⇌ D-Galactonate [cytosol] + H+ [cytosol]. D-galactonate transport via proton symport, reversible, encoded by WP_050476742.1.
- H+ [extracellular space] + D Galactarate [extracellular space] → H+ [cytosol] + D Galactarate [cytosol]. Galactarate transport in via proton symport, encoded by WP_050475995.1.
- D-Galacturonate [extracellular space] + H+ [extracellular space] ⇌ D-Galacturonate [cytosol] + H+ [cytosol]. D-galacturonate transport via proton symport, reversible, encoded by WP_083444858.1.
- ATP [cytosol] + H2O [cytosol] + D-Glucose [extracellular space] → ADP [cytosol] + D-Glucose [cytosol] + H+ [cytosol] + Phosphate [cytosol]. D-glucose transport via ABC system (EC 3.6.3.17), encoded by WP_050478657.1 and WP_050478659.1 and WP_050478703.1.
- H+ [extracellular space] + D Gluconate [extracellular space] → H+ [cytosol] + D Gluconate [cytosol]. D gluconate transport via proton symport, no gene assigned.
- D-Gluconate [extracellular space] + H+ [extracellular space] ⇌ D-Gluconate [cytosol] + H+ [cytosol]. D-gluconate transport via proton symport, reversible, no gene assigned.
- D-Glucuronate [extracellular space] + H+ [extracellular space] ⇌ D-Glucuronate [cytosol] + H+ [cytosol]. D-glucuronate transport via proton symport, reversible, encoded by WP_083444858.1.
- ATP [cytosol] + H2O [cytosol] + L-Glutamine [extracellular space] → ADP [cytosol] + L-Glutamine [cytosol] + H+ [cytosol] + Phosphate [cytosol]. L-glutamine transport via ABC system (EC 3.6.3.21), encoded by WP_050478352.1 and WP_050479194.1 and WP_050479614.1.
- ATP [cytosol] + H2O [cytosol] + L-Glutamate [extracellular space] → ADP [cytosol] + L-Glutamate [cytosol] + H+ [cytosol] + Phosphate [cytosol]. L-glutamate transport via ABC system (EC 3.6.3.21), encoded by (WP_050475987.1 and WP_050476328.1) or (WP_007877944.1 and WP_050476079.1 and WP_050479169.1 and WP_050479170.1).
- Glycine betaine [extracellular space] + H+ [extracellular space] ⇌ Glycine betaine [cytosol] + H+ [cytosol]. Glycine betaine transport via proton symport, reversible, no gene assigned.
- ATP [cytosol] + H2O [cytosol] + Glycerol 3-phosphate [extracellular space] → ADP [cytosol] + Glycerol 3-phosphate [cytosol] + H+ [cytosol] + Phosphate [cytosol]. Sn-Glycerol 3-phosphate transport via ABC system (EC 3.6.3.20), encoded by (WP_050478750.1 and WP_050478751.1 and WP_050478850.1) or (WP_050479973.1 and WP_050479974.1 and WP_050479975.1 and WP_050479976.1).
- ATP [cytosol] + H2O [cytosol] + Hexanesulfonate [extracellular space] → ADP [cytosol] + H+ [cytosol] + Phosphate [cytosol] + Hexanesulfonate [cytosol]. Hexanesulfonate transport via ABC system, encoded by WP_050478957.1 and WP_050478960.1 and WP_050479015.1.
- H+ [extracellular space] + 4-Hydroxyphenylacetate [extracellular space] ⇌ H+ [cytosol] + 4-Hydroxyphenylacetate [cytosol]. Ydroxyphenylacetate transport in via proton symporter, encoded by WP_050478802.1.
- ATP [cytosol] + H2O [cytosol] + L-Isoleucine [extracellular space] → ADP [cytosol] + H+ [cytosol] + L-Isoleucine [cytosol] + Phosphate [cytosol]. L-isoleucine transport via ABC system, encoded by (WP_007882320.1 and WP_050479624.1 and WP_050479625.1 and WP_050479673.1 and WP_050479674.1) or (WP_050476645.1 and WP_050476646.1 and WP_050476647.1 and WP_050478544.1 and WP_050480106.1).
- ATP [cytosol] + H2O [cytosol] + Isethionate [extracellular space] → ADP [cytosol] + H+ [cytosol] + Phosphate [cytosol] + Isethionate [cytosol]. Isethionate transport via ABC system, encoded by WP_050478957.1 and WP_050478960.1 and WP_050479015.1.
- ATP [cytosol] + H2O [cytosol] + Potassium [extracellular space] → ADP [cytosol] + H+ [cytosol] + Potassium [cytosol] + Phosphate [cytosol]. Potassium ABC transporter (EC 3.6.3.12), encoded by WP_050477818.1 and WP_050477819.1 and WP_050477980.1.
- Potassium [extracellular space] → Potassium [cytosol]. Potassium transport via uniport (facilitated diffusion), encoded by WP_050477787.1.
- ATP [cytosol] + H2O [cytosol] + L-Leucine [extracellular space] → ADP [cytosol] + H+ [cytosol] + L-Leucine [cytosol] + Phosphate [cytosol]. L-leucine transport via ABC system, encoded by (WP_007882320.1 and WP_050479624.1 and WP_050479625.1 and WP_050479673.1 and WP_050479674.1) or (WP_050476645.1 and WP_050476646.1 and WP_050476647.1 and WP_050478544.1 and WP_050480106.1).
- L-Lysine [cytosol] + H+ [extracellular space] → H+ [cytosol] + L-Lysine [extracellular space]. L lysine transport out via proton antiport reversible, encoded by WP_050476795.1.
- L-Malate [extracellular space] + Sodium [extracellular space] → L-Malate [cytosol] + Sodium [cytosol]. Namalate symporter, encoded by WP_050477726.1.
- ATP [cytosol] + H2O [cytosol] + Maltose [extracellular space] → ADP [cytosol] + H+ [cytosol] + Maltose [cytosol] + Phosphate [cytosol]. Maltose transport via ABC system (EC 3.6.3.19), encoded by (WP_050478657.1 and WP_050478659.1 and WP_050478703.1) or (WP_050478734.1 and WP_050479749.1 and WP_083444743.1).
- ATP [cytosol] + H2O [cytosol] + Maltoheptaose [extracellular space] → ADP [cytosol] + H+ [cytosol] + Maltoheptaose [cytosol] + Phosphate [cytosol]. MALTHPabc, encoded by WP_050478657.1 and WP_050478659.1 and WP_050478703.1.
- ATP [cytosol] + H2O [cytosol] + L-Methionine [extracellular space] → ADP [cytosol] + H+ [cytosol] + L-Methionine [cytosol] + Phosphate [cytosol]. L-methionine transport via ABC system, encoded by (WP_050477131.1 and WP_050477132.1 and WP_050477986.1) or (WP_050477859.1 and WP_050477986.1 and WP_050479622.1).
- ATP [cytosol] + H2O [cytosol] + L methionine R oxide [extracellular space] → ADP [cytosol] + H+ [cytosol] + Phosphate [cytosol] + L methionine R oxide [cytosol]. L methionine R oxide transport via ABC system, encoded by WP_050477131.1 and WP_050477132.1 and WP_050477986.1.
- Magnesium [extracellular space] → Magnesium [cytosol]. Magnesium transport in/out via permease (no H+), encoded by WP_050475952.1 or WP_050477910.1.
- H+ [extracellular space] + Mn2+ [extracellular space] → H+ [cytosol] + Mn2+ [cytosol]. Manganese transport in via proton symport, encoded by WP_050477688.1.
- ATP [cytosol] + H2O [cytosol] + Molybdate [extracellular space] → ADP [cytosol] + H+ [cytosol] + Molybdate [cytosol] + Phosphate [cytosol]. Molybdate transport via ABC system (EC 3.6.3.29), encoded by WP_050477675.1 and WP_050477676.1 and WP_050477799.1 and WP_050478499.1.
- ATP [cytosol] + H2O [cytosol] + Methanesulfonate [extracellular space] → ADP [cytosol] + H+ [cytosol] + Methanesulfonate [cytosol] + Phosphate [cytosol]. Methanesulfonate transport via ABC system, encoded by WP_050478957.1 and WP_050478960.1 and WP_050479015.1.
- H+ [periplasm] + Undecaprenyl diphosphate galactose-rhamnose-mannose-abequose-acetyl [cytosol] → H+ [cytosol] + Undecaprenyl diphosphate galactose-rhamnose-mannose-abequose-acetyl [periplasm]. O-antigen unit (O5) translocase, no gene assigned.
- Undecaprenyl diphosphate galactose-rhamnose-mannose-abequose-acetyl [periplasm] → Undecaprenyl diphosphate galactose-rhamnose-mannose-abequose-acetyl [extracellular space]. O-antigen unit (O5) translocase, no gene assigned.
- H+ [periplasm] + Octadecanoate (n-C18:0) [periplasm] → H+ [cytosol] + Octadecanoate (n-C18:0) [cytosol]. Octadecanoate transport via proton symport, encoded by WP_050476460.1.
- H+ [periplasm] + Octadecenoate (n-C18:1) [periplasm] → H+ [cytosol] + Octadecenoate (n-C18:1) [cytosol]. Octadecenoate transport via proton symport, encoded by WP_050476460.1.
- Phthiocerol dimycocerosate A (Mtb) [cytosol] → Phthiocerol dimycocerosate A (Mtb) [extracellular space]. Pdima translocase, no gene assigned.
- ATP [cytosol] + H2O [cytosol] + Phosphate [extracellular space] → ADP [cytosol] + H+ [cytosol] + 2 Phosphate [cytosol]. Phosphate transport via ABC system (EC 3.6.3.27), encoded by WP_007881586.1 and WP_050475620.1 and WP_050475621.1 and WP_050475623.1.
- 3 Sodium [extracellular space] + Phosphate [extracellular space] → 3 Sodium [cytosol] + Phosphate [cytosol]. Phosphate transport in/out via three Na+ symporter, encoded by WP_050476845.1.
- ATP [cytosol] + H2O [cytosol] + D-Ribose [extracellular space] → ADP [cytosol] + H+ [cytosol] + Phosphate [cytosol] + D-Ribose [cytosol]. D-ribose transport via ABC system (EC 3.6.3.17), encoded by (WP_050478657.1 and WP_050478659.1 and WP_050478703.1) or (WP_050479278.1 and WP_050479279.1 and WP_083444590.1) or (WP_050478426.1 and WP_050478427.1 and WP_050478428.1 and WP_050478429.1).
- H+ [extracellular space] + Shikimate [extracellular space] ⇌ H+ [cytosol] + Shikimate [cytosol]. SKMt2, encoded by WP_050478969.1.
- H+ [extracellular space] + Sulfate [extracellular space] → H+ [cytosol] + Sulfate [cytosol]. Sulfate transport in via proton symport, encoded by WP_050479078.1.
- Sulfur [extracellular space] ⇌ Sulfur [cytosol]. Sulfur diffusion, spontaneous (no gene).
- ATP [cytosol] + H2O [cytosol] + Sulfoacetate [extracellular space] → ADP [cytosol] + H+ [cytosol] + Phosphate [cytosol] + Sulfoacetate [cytosol]. Sulfoacetate transport via ABC system, encoded by WP_050478957.1 and WP_050478960.1 and WP_050479015.1.
- ATP [cytosol] + H2O [cytosol] + Sulfate [extracellular space] → ADP [cytosol] + H+ [cytosol] + Phosphate [cytosol] + Sulfate [cytosol]. Sulfate transport via ABC system (EC 3.6.3.25), encoded by WP_050477675.1 and WP_050477676.1 and WP_050477799.1 and WP_050478499.1.
- ATP [cytosol] + H2O [cytosol] + Taurine [extracellular space] → ADP [cytosol] + H+ [cytosol] + Phosphate [cytosol] + Taurine [cytosol]. Taurine transport via ABC system (EC 3.6.3.36), encoded by (WP_050478329.1 and WP_050478330.1 and WP_050478396.1) or (WP_050478957.1 and WP_050478960.1 and WP_050479015.1).
- ATP [cytosol] + H2O [cytosol] + Trehalose [extracellular space] → ADP [cytosol] + H+ [cytosol] + Phosphate [cytosol] + Trehalose [cytosol]. Trehalose  transport via ABC system, encoded by WP_050478657.1 and WP_050478659.1 and WP_050478703.1.
- ATP [cytosol] + H2O [cytosol] + Thiosulfate [extracellular space] → ADP [cytosol] + H+ [cytosol] + Phosphate [cytosol] + Thiosulfate [cytosol]. Thiosulfate transport via ABC system (EC 3.6.3.25), encoded by WP_050477675.1 and WP_050477676.1 and WP_050477799.1 and WP_050478499.1.
- H+ [extracellular space] + Uracil [extracellular space] → H+ [cytosol] + Uracil [cytosol]. Uracil transport in via proton symport, encoded by WP_050477912.1.
- H+ [extracellular space] + Urate [extracellular space] ⇌ H+ [cytosol] + Urate [cytosol]. Urate permease, encoded by WP_050480089.1.
- ATP [cytosol] + H2O [cytosol] + L-Valine [extracellular space] → ADP [cytosol] + H+ [cytosol] + Phosphate [cytosol] + L-Valine [cytosol]. L-valine transport via ABC system, encoded by (WP_007882320.1 and WP_050479624.1 and WP_050479625.1 and WP_050479673.1 and WP_050479674.1) or (WP_050476645.1 and WP_050476646.1 and WP_050476647.1 and WP_050478544.1 and WP_050480106.1).
- H+ [extracellular space] + Xanthine [extracellular space] → H+ [cytosol] + Xanthine [cytosol]. Xanthine transport in via proton symport, encoded by WP_050480089.1.
- ATP [cytosol] + H2O [cytosol] + D-Xylose [extracellular space] → ADP [cytosol] + H+ [cytosol] + Phosphate [cytosol] + D-Xylose [cytosol]. D-xylose transport via ABC system, encoded by (WP_050476724.1 and WP_050476725.1 and WP_050476726.1) or (WP_050478657.1 and WP_050478659.1 and WP_050478703.1) or (WP_050479278.1 and WP_050479279.1 and WP_050479312.1).
- H+ [extracellular space] + D-Xylose [extracellular space] → H+ [cytosol] + D-Xylose [cytosol]. D-xylose transport in via proton symport, encoded by WP_050477056.1.
- Calcium [cytosol] + H+ [extracellular space] ⇌ H+ [cytosol] + Calcium [extracellular space]. Calcium transport inout via proton antiporter, encoded by WP_050477846.1.
- Calcium [extracellular space] + Citrate [extracellular space] + H+ [extracellular space] → Calcium [cytosol] + Citrate [cytosol] + H+ [cytosol]. Citrate transport in via Ca complex, encoded by WP_050477030.1.

Subsystem: Transport